MapMan bin: RNA biosynthesis > RNA polymerase II-dependent transcription > upstream transcription pausing
Species: Oryza sativa Japonica Group
Database: MapMan bin assignment (MapMan store resource 541)
Identifier: 15.3.7
Parent bin: RNA biosynthesis > RNA polymerase II-dependent transcription
Child terms with annotated genes: RNA biosynthesis > RNA polymerase II-dependent transcription > upstream transcription pausing > regulatory protein (BDR) (2)

RNA biosynthesis > RNA polymerase II-dependent transcription > upstream transcription pausing > regulatory protein (BDR) (2):
LOC4328690, LOC4341430
